Pentose phosphate pathway in Halosimplex rubrum R27

Genome GCF_013415885.1 (Euryarchaeota); 1 of 8 orthologous groups present.

- RpiA, Ribose 5-phosphate isomerase A (COG0120; EC 5.3.1.6): HZS55_RS00125 (WP_179909752.1, 226 aa)
Not found in this genome: Zwf (COG0364), Pgl (COG0363), Gnd (COG0362), Rpe (COG0036), RpiB (COG0698), TktA (COG0021), TalB (COG0176)
